Pentose and glucuronate interconversions in Escherichia coli ERR2221227
Subsystem of AGORA2 Escherichia coli ERR2221227, a genome-scale metabolic model of Escherichia coli ERR2221227, version 2.01. It holds 16 reactions and 18 genes.

1. arabinose-5-phosphate isomerase, EC 5.3.1.13
   D-ribulose 5-phosphate(2-) <-> D-Arabinose 5-phosphate  (cytosol)
   Genes: ERR2221227.contigs.RAST.CDS.1423 or ERR2221227.contigs.RAST.CDS.3606 or ERR2221227.contigs.RAST.CDS.3315
   MetaNetX MNXR300

2. altronate hydrolase, EC 4.2.1.7
   D-Altronate -> 2-Dehydro-3-deoxy-D-gluconate + H2O  (cytosol)
   Genes: ERR2221227.contigs.RAST.CDS.3418
   MetaNetX MNXR686

3. 2-dehydro-3-deoxygluconokinase, EC 2.7.1.178, 2.7.1.45
   2-Dehydro-3-deoxy-D-gluconate + ATP -> 2-Dehydro-3-deoxy-D-gluconate 6-phosphate + ADP + H+  (cytosol)
   Genes: ERR2221227.contigs.RAST.CDS.4554

4. L-arabinose isomerase, EC 5.3.1.4
   L-arabinose <-> L-Ribulose  (cytosol)
   Genes: ERR2221227.contigs.RAST.CDS.2938
   MetaNetX MNXR5440

5. glucuronate isomerase (D-glucuronate), EC 5.3.1.12
   D-glucuronate <-> D-Fructuronate  (cytosol)
   Genes: ERR2221227.contigs.RAST.CDS.3417
   MetaNetX MNXR2849

6. Mannonate oxidoreductase, EC 1.1.1.57
   D-Mannonate + NAD+ <-> D-Fructuronate + H+ + NADH  (cytosol)
   Genes: ERR2221227.contigs.RAST.CDS.1148 or ERR2221227.contigs.RAST.CDS.4243 or ERR2221227.contigs.RAST.CDS.1498
   MetaNetX MNXR3421

7. glucuronate isomerase (D-galacturonate), EC 5.3.1.12
   D-Galacturonate <-> D-Tagaturonate  (cytosol)
   Genes: ERR2221227.contigs.RAST.CDS.3417
   MetaNetX MNXR84894

8. tagaturonate reductase, EC 1.1.1.58
   D-Altronate + NAD+ <-> H+ + NADH + D-Tagaturonate  (cytosol)
   Genes: ERR2221227.contigs.RAST.CDS.4267
   MetaNetX MNXR4977

9. 3-keto-L-gulonate 6-phosphate decarboxylase, EC 4.1.1.85
   3-keto-L-gulonate-6-phosphate + H+ -> CO2 + L-Xylulose 5-phosphate  (cytosol)
   Genes: ERR2221227.contigs.RAST.CDS.2060
   MetaNetX MNXR3177

10. L-ribulose-5-phosphate 3-epimerase, EC 5.1.3.22, 5.-.-.-
   L-Ribulose 5-phosphate <-> L-Xylulose 5-phosphate  (cytosol)
   Genes: ERR2221227.contigs.RAST.CDS.2059
   MetaNetX MNXR5347

11. D-mannonate hydrolyase, EC 4.2.1.8
   D-Mannonate -> 2-Dehydro-3-deoxy-D-gluconate + H2O  (cytosol)
   Genes: ERR2221227.contigs.RAST.CDS.1149
   MetaNetX MNXR3617

12. L-ribulose-phosphate 4-epimerase, EC 5.1.3.4
   L-Ribulose 5-phosphate <-> D-xylulose 5-phosphate(2-)  (cytosol)
   Genes: ERR2221227.contigs.RAST.CDS.2937
   MetaNetX MNXR4588

13. Rhamnulokinase, EC 2.7.1.5
   ATP + L-xylulose <-> ADP + H+ + L-Xylulose 1-phosphate  (cytosol)
   Genes: ERR2221227.contigs.RAST.CDS.1343
   MetaNetX MNXR73818

14. xylose isomerase, EC 5.3.1.5
   aldehydo-D-xylose <-> D-xylulose  (cytosol)
   Genes: ERR2221227.contigs.RAST.CDS.4510
   MetaNetX MNXR93714

15. 3-Dehydro-L-gulonate:NAD+ 2-oxidoreductase, EC 1.1.1.130
   3-dehydro-L-gulonate + NADP+ <-> (4R,5S)-4,5,6-trihydroxy-2,3-dioxohexanoate + H+ + NADPH  (cytosol)
   Genes: ERR2221227.contigs.RAST.CDS.4500
   MetaNetX MNXR5409

16. 2,3 dioxo-L-gulonate reductase, EC 1.1.1.-
   (4R,5S)-4,5,6-trihydroxy-2,3-dioxohexanoate + H+ + NADH -> 3-dehydro-L-gulonate + NAD+  (cytosol)
   Genes: ERR2221227.contigs.RAST.CDS.4500
   MetaNetX MNXR1722

Genes: ERR2221227.contigs.RAST.CDS.4500, ERR2221227.contigs.RAST.CDS.1423, ERR2221227.contigs.RAST.CDS.3606, ERR2221227.contigs.RAST.CDS.3315, ERR2221227.contigs.RAST.CDS.3418, ERR2221227.contigs.RAST.CDS.2938, ERR2221227.contigs.RAST.CDS.4554, ERR2221227.contigs.RAST.CDS.3417, ERR2221227.contigs.RAST.CDS.2060, ERR2221227.contigs.RAST.CDS.1148, ERR2221227.contigs.RAST.CDS.4243, ERR2221227.contigs.RAST.CDS.1498, ERR2221227.contigs.RAST.CDS.1149, ERR2221227.contigs.RAST.CDS.2059, ERR2221227.contigs.RAST.CDS.2937, ERR2221227.contigs.RAST.CDS.1343, ERR2221227.contigs.RAST.CDS.4267, ERR2221227.contigs.RAST.CDS.4510